Organism: Triticum aestivum
Source: MapMan bin assignment (PLAZA 5.0)

Genes assigned to this bin (3):
- LOC123102633 (conserved oligomeric Golgi complex subunit 8)
- LOC123110819 (conserved oligomeric Golgi complex subunit 8)
- LOC123119821 (conserved oligomeric Golgi complex subunit 8)

MapMan bin: Vesicle trafficking > Golgi-ER retrograde trafficking > vesicle tethering > COG tethering complex > component COG8
Identifier: 22.2.3.1.8
Parent bin: Vesicle trafficking > Golgi-ER retrograde trafficking > vesicle tethering > COG tethering complex
